Organism: Corynebacterium ureicelerivorans. Proteins placed by automatic annotation (unreviewed entries).

Sub-pathway: 2-amino-4-hydroxy-6-hydroxymethyl-7,8-dihydropteridine diphosphate from 7,8-dihydroneopterin triphosphate
Step 3 of 4: dihydroneopterin aldolase (EC 4.1.2.25); 7,8-dihydroneopterin oxygenase (EC 1.13.11.81). Genes: CUREI_09790 (A0A077HMA1)
  7,8-dihydroneopterin = 6-hydroxymethyl-7,8-dihydropterin + glycolaldehyde [RHEA:10540]
  7,8-dihydroneopterin + O2 = 7,8-dihydroxanthopterin + glycolaldehyde + formate + H(+) [RHEA:45332]
Step 4 of 4: 2-amino-4-hydroxy-6-hydroxymethyldihydropteridine diphosphokinase (EC 2.7.6.3). Genes: CUREI_09785 (A0A077HKB9)
  6-hydroxymethyl-7,8-dihydropterin + ATP = (7,8-dihydropterin-6-yl)methyl diphosphate + AMP + H(+) [RHEA:11412]

Sub-pathway: 7,8-dihydrofolate from 2-amino-4-hydroxy-6-hydroxymethyl-7,8-dihydropteridine diphosphate and 4-aminobenzoate
Step 1 of 2: dihydropteroate synthase (EC 2.5.1.15). Genes: CUREI_09795 (A0A077HMJ5)
  (7,8-dihydropterin-6-yl)methyl diphosphate + 4-aminobenzoate = 7,8-dihydropteroate + diphosphate [RHEA:19949]

Not placed at a step:
Other members. Genes: CUREI_03590 (A0A077HJ40), CUREI_04705 (A0A077HJN1)

Pathway: tetrahydrofolate biosynthesis (cofactor biosynthesis) in Corynebacterium ureicelerivorans.
